Target: Slc25a15
Organism: Mus musculus (translated from human by orthology)
Identifier: Q9WVD5
Protein name: Mitochondrial ornithine transporter 1

Regulation collected from pathway and interaction resources:
Foxp3 (Forkhead box protein P3) regulates transcription of Slc25a15 [HTRIdb; PMID 20554955]